Organism: Sterolibacterium denitrificans. Proteins placed by automatic annotation (unreviewed entries).

Sub-pathway: UDP from UMP (UMPK route)
Step 1 of 1: UMP kinase (EC 2.7.4.22). Genes: pyrH (SDENCHOL_11319, A0A7Z7MVH8)
  UMP + ATP = UDP + ADP [RHEA:24400]

Sub-pathway: CTP from UDP
Step 2 of 2: CTP synthase (glutamine hydrolyzing) (EC 6.3.4.2). Genes: pyrG (SDENCHOL_20320, A0A7Z7HRC3)
  UTP + L-glutamine + ATP + H2O = CTP + L-glutamate + ADP + phosphate + 2 H(+) [RHEA:26426]
  L-glutamine + H2O = L-glutamate + NH4(+) [RHEA:15889]
  UTP + NH4(+) + ATP = CTP + ADP + phosphate + 2 H(+) [RHEA:16597]

Pathway: CTP biosynthesis via de novo pathway (pyrimidine metabolism) in Sterolibacterium denitrificans.
